Organism: Aspergillus welwitschiae. Proteins placed by automatic annotation (unreviewed entries).

Other members. Genes: BDQ94DRAFT_178488 (A0A3F3PH89), BDQ94DRAFT_176350 (A0A3F3PIC4), BDQ94DRAFT_144909 (A0A3F3Q227)

Pathway: 7,8-dihydroneopterin triphosphate biosynthesis (cofactor biosynthesis) in Aspergillus welwitschiae.
